Pentose phosphate pathway in Candidatus Kinetoplastidibacterium blastocrithidiae TCC012E

Class: Carbohydrate degradation. Proteins placed by automatic annotation (unreviewed entries).

Sub-pathway: D-ribose 5-phosphate from D-ribulose 5-phosphate (non-oxidative stage)
Step 1 of 1: ribose-5-phosphate isomerase (EC 5.3.1.6). Genes: rpiA (BCUE_0424, M1MCX2)
  aldehydo-D-ribose 5-phosphate = D-ribulose 5-phosphate [RHEA:14657]

Sub-pathway: D-glyceraldehyde 3-phosphate and beta-D-fructose 6-phosphate from D-ribose 5-phosphate and D-xylulose 5-phosphate (non-oxidative stage)
Step 2 of 3: transaldolase (EC 2.2.1.2). Genes: tal (BCUE_0367, M1LVK5)
  D-sedoheptulose 7-phosphate + D-glyceraldehyde 3-phosphate = D-erythrose 4-phosphate + beta-D-fructose 6-phosphate [RHEA:17053]
